One subsystem of EMBL GEMs Desulfocurvus vexinensis DSM 17965, a genome-scale metabolic model of Desulfocurvus vexinensis DSM 17965: 13 reactions and 11 genes.
The model file names no subsystems; reactions are grouped by the subsystem or pathway that their identifiers have in BiGG, VMH, KEGG or MetaCyc, so a group may be only a fragment of its pathway.

reaction | equation | compartment | EC | gene rule | PMID
L-alanine dehydrogenase | L-Alanine + H2O + Nicotinamide adenine dinucleotide => H+ + Nicotinamide adenine dinucleotide - reduced + Ammonium + Pyruvate | cytosol | 1.4.1.1 | WP_028587522.1 | -
Citramalate synthase | Acetyl-CoA + H2O + Pyruvate => Coenzyme A + H+ + Citramalate | cytosol | - | WP_035251166.1 | -
Citramalate dehydratase | Citramalate <=> H2O + Citraconate | cytosol | - | - | -
3-methylmalate hydratase | H2O + Citraconate <=> D-erythro-3-Methylmalate | cytosol | 4.2.1.35 | - | -
3-methylmalate dehydrogenase | Nicotinamide adenine dinucleotide + D-erythro-3-Methylmalate => H+ + Nicotinamide adenine dinucleotide - reduced + 2-methyl-3-oxosuccinate | cytosol | 1.1.1 | - | -
2-methyl-3-oxosuccinate decarboxylation | H+ + 2-methyl-3-oxosuccinate => 2-Oxobutanoate + CO2 | cytosol | 4.1.1.3 | none (spontaneous) | -
Carboxyspermidine dehydrogenase | L-Aspartate 4-semialdehyde + H+ + Nicotinamide adenine dinucleotide phosphate - reduced + Putrescine => H2O + Nicotinamide adenine dinucleotide phosphate + Carboxyspermidine | cytosol | 1.5.1.43 | WP_028587628.1 | -
Carboxynorspermidine decarboxylase | H+ + Carboxyspermidine => CO2 + Spermidine | cytosol | 4.1.1.96 | WP_028587627.1 | -
Glutamate synthase (Ferredoxin) | 2-Oxoglutarate + L-Glutamine + 2 H+ + Ferredoxin (reduced form 4:2) => 2 L-Glutamate + Ferredoxin (oxidized form 4:2) | cytosol | - | WP_035251986.1 | -
Ornithine transacetylase | N2-Acetyl-L-ornithine + L-Glutamate <=> N-Acetyl-L-glutamate + Ornithine | cytosol | 2.3.1.35 | WP_028588426.1 | -
Phenylacetate-CoA ligase (hydroxyphenylacetate) | ATP + Coenzyme A + 4-Hydroxyphenylacetate => AMP + Diphosphate + 4 Hydroxyphenylacetyl CoA C29H42N7O18P3S | cytosol | 6.2.1.- | WP_028587100.1 or WP_028587711.1 or WP_028588167.1 or WP_028588315.1 | -
Phenylacetate-CoA ligase (indoleacetate) | ATP + Coenzyme A + Indole 3 acetate => AMP + Diphosphate + S-2-(indol-3-yl)acetyl-CoA | cytosol | - | WP_028587100.1 or WP_028587711.1 or WP_028588167.1 or WP_028588315.1 | -
PUTA3 | L-Glutamate 5-semialdehyde + H2O + Nicotinamide adenine dinucleotide => L-Glutamate + 2 H+ + Nicotinamide adenine dinucleotide - reduced | cytosol | 1.2.1.88 | WP_028588464.1 | -

Genes: WP_028587522.1, WP_035251166.1, WP_028587627.1, WP_028587628.1, WP_035251986.1, WP_028588426.1, WP_028587100.1, WP_028587711.1, WP_028588167.1, WP_028588315.1, WP_028588464.1

Subsystem: Amino Acid Metabolism